GRMZM5G833253 targets
Zea mays, PlantRegMap

Family: MYB
Method: promoter scan with the factor's binding motif, no further support

Genes with the motif in their promoter (986):
AC148152.3_FG001, AC155376.2_FG005, AC182413.4_FG002, AC186189.3_FG005, AC186807.4_FG002, AC187818.3_FG004, AC190636.3_FG005, AC191692.3_FG001, AC192175.3_FG001, AC192367.2_FG002, AC193499.3_FG004, AC194206.3_FG005, AC194853.1_FG002, AC194965.4_FG004, AC195785.3_FG004, AC196202.3_FG007, AC196412.3_FG001, AC197242.3_FG001, AC197705.4_FG006, AC197705.4_FG007, AC197705.4_FG008, AC197738.3_FG007, AC197757.3_FG002, AC198398.3_FG003, AC199175.2_FG003,
AC199543.4_FG004, AC199779.3_FG006, AC200047.3_FG004, AC202940.3_FG004, AC203031.3_FG002, AC203208.4_FG001, AC203381.3_FG006, AC203754.4_FG008, AC204573.3_FG002, AC204573.3_FG015, AC205154.3_FG001, AC205345.3_FG002, AC205730.3_FG002, AC206952.3_FG001, AC206999.1_FG002, AC207347.3_FG005, AC207546.3_FG004, AC207732.3_FG010, AC208338.3_FG010, AC208897.3_FG003, AC210168.4_FG003, AC210976.4_FG017, AC211474.3_FG006, AC211652.4_FG003, AC212755.4_FG004,
AC212817.3_FG004, AC214485.3_FG004, AC215309.3_FG004, AC217311.3_FG001, AC220970.4_FG002, AC226203.1_FG002, AC226248.1_FG002, AC231745.1_FG004, AC233893.1_FG006, AC234203.1_FG009, AC234517.1_FG005, AC234575.1_FG003, bk4, CNR7, GRMZM2G000103, GRMZM2G000737, GRMZM2G000829, GRMZM2G001116, GRMZM2G001388, GRMZM2G001444, GRMZM2G001981, GRMZM2G002131, GRMZM2G002910, GRMZM2G003252, GRMZM2G003318,
GRMZM2G003563, GRMZM2G004092, GRMZM2G004334, GRMZM2G004990, GRMZM2G005938, GRMZM2G006212, GRMZM2G006493, GRMZM2G006644, GRMZM2G007063, GRMZM2G008066, GRMZM2G008226, GRMZM2G008539, GRMZM2G008623, GRMZM2G009268, GRMZM2G009598, GRMZM2G009690, GRMZM2G009913, GRMZM2G010152, GRMZM2G010447, GRMZM2G010823, GRMZM2G010973, GRMZM2G011070, GRMZM2G011079, GRMZM2G011178, GRMZM2G012119,
GRMZM2G012174, GRMZM2G012242, GRMZM2G012324, GRMZM2G012397, GRMZM2G012861, GRMZM2G012926, GRMZM2G012933, GRMZM2G014376, GRMZM2G015344, GRMZM2G015637, GRMZM2G015708, GRMZM2G015875, GRMZM2G016439, GRMZM2G016817, GRMZM2G017285, GRMZM2G017578, GRMZM2G017586, GRMZM2G017643, GRMZM2G017865, GRMZM2G017991, GRMZM2G018485, GRMZM2G018820, GRMZM2G019225, GRMZM2G019446, GRMZM2G019666,
GRMZM2G020484, GRMZM2G020676, GRMZM2G020814, GRMZM2G021055, GRMZM2G021243, GRMZM2G021388, GRMZM2G021433, GRMZM2G021624, GRMZM2G022402, GRMZM2G022547, GRMZM2G022616, GRMZM2G022627, GRMZM2G022645, GRMZM2G022777, GRMZM2G022782, GRMZM2G022979, GRMZM2G023003, GRMZM2G023081, GRMZM2G023110, GRMZM2G023214, GRMZM2G023372, GRMZM2G023399, GRMZM2G023444, GRMZM2G023715, GRMZM2G023983,
GRMZM2G024104, GRMZM2G024335, GRMZM2G024448, GRMZM2G024468, GRMZM2G024823, GRMZM2G025971, GRMZM2G026639, GRMZM2G026654, GRMZM2G027530, GRMZM2G027756, GRMZM2G028104, GRMZM2G028179, GRMZM2G028444, GRMZM2G028677, GRMZM2G028718, GRMZM2G028733, GRMZM2G028870, GRMZM2G028986, GRMZM2G029356, GRMZM2G029641, GRMZM2G029720, GRMZM2G030347, GRMZM2G031572, GRMZM2G032095, GRMZM2G032130,
GRMZM2G033247, GRMZM2G033641, GRMZM2G034647, GRMZM2G034668, GRMZM2G034680, GRMZM2G034862, GRMZM2G035243, GRMZM2G035298, GRMZM2G035779, GRMZM2G035928, GRMZM2G036349, GRMZM2G037131, GRMZM2G037134, GRMZM2G037135, GRMZM2G037229, GRMZM2G037768, GRMZM2G038356, GRMZM2G038588, GRMZM2G038811, GRMZM2G039187, GRMZM2G039463, GRMZM2G040452, GRMZM2G040548, GRMZM2G040679, GRMZM2G041513,
GRMZM2G041881, GRMZM2G042006, GRMZM2G042636, GRMZM2G042980, GRMZM2G043191, GRMZM2G043198, GRMZM2G043857, GRMZM2G044180, GRMZM2G045192, GRMZM2G045294, GRMZM2G045421, GRMZM2G045779, GRMZM2G046117, GRMZM2G046474, GRMZM2G047414, GRMZM2G047695, GRMZM2G047763, GRMZM2G047788, GRMZM2G047971, GRMZM2G048033, GRMZM2G048067, GRMZM2G048680, GRMZM2G049077, GRMZM2G049424, GRMZM2G049623,
GRMZM2G050273, GRMZM2G050412, GRMZM2G050450, GRMZM2G050596, GRMZM2G050647, GRMZM2G050730, GRMZM2G050800, GRMZM2G051541, GRMZM2G051670, GRMZM2G053071, GRMZM2G053514, GRMZM2G053946, GRMZM2G054013, GRMZM2G054056, GRMZM2G054227, GRMZM2G054267, GRMZM2G054745, GRMZM2G055320, GRMZM2G055538, GRMZM2G056612, GRMZM2G056766, GRMZM2G056989, GRMZM2G057129, GRMZM2G057265, GRMZM2G058407,
GRMZM2G058734, GRMZM2G059106, GRMZM2G059299, GRMZM2G059361, GRMZM2G059574, GRMZM2G059634, GRMZM2G060271, GRMZM2G060947, GRMZM2G061620, GRMZM2G061791, GRMZM2G061876, GRMZM2G062452, GRMZM2G062577, GRMZM2G062613, GRMZM2G063258, GRMZM2G063756, GRMZM2G063931, GRMZM2G064212, GRMZM2G064473, GRMZM2G064501, GRMZM2G064590, GRMZM2G064852, GRMZM2G065097, GRMZM2G065157, GRMZM2G065640,
GRMZM2G065868, GRMZM2G066672, GRMZM2G067049, GRMZM2G067601, GRMZM2G067865, GRMZM2G068137, GRMZM2G068259, GRMZM2G068331, GRMZM2G068350, GRMZM2G068714, GRMZM2G069169, GRMZM2G069518, GRMZM2G070218, GRMZM2G070226, GRMZM2G070242, GRMZM2G070287, GRMZM2G071076, GRMZM2G072105, GRMZM2G072939, GRMZM2G073049, GRMZM2G073079, GRMZM2G073764, GRMZM2G073770, GRMZM2G074549, GRMZM2G074775,
GRMZM2G075828, GRMZM2G076348, GRMZM2G077428, GRMZM2G077851, GRMZM2G077951, GRMZM2G078025, GRMZM2G078090, GRMZM2G078114, GRMZM2G078252, GRMZM2G078275, GRMZM2G079127, GRMZM2G079397, GRMZM2G079417, GRMZM2G079538, GRMZM2G079683, GRMZM2G079746, GRMZM2G080001, GRMZM2G080079, GRMZM2G080320, GRMZM2G080519, GRMZM2G080524, GRMZM2G080992, GRMZM2G081848, GRMZM2G081886, GRMZM2G082390,
GRMZM2G082434, GRMZM2G082874, GRMZM2G082959, GRMZM2G083328, GRMZM2G083716, GRMZM2G084054, GRMZM2G084407, GRMZM2G084498, GRMZM2G084694, GRMZM2G085653, GRMZM2G086401, GRMZM2G086441, GRMZM2G086906, GRMZM2G087094, GRMZM2G087146, GRMZM2G087570, GRMZM2G088007, GRMZM2G089056, GRMZM2G089086, GRMZM2G089288, GRMZM2G089343, GRMZM2G089507, GRMZM2G089688, GRMZM2G089850, GRMZM2G089958,
GRMZM2G090051, GRMZM2G090104, GRMZM2G090217, GRMZM2G090594, GRMZM2G090609, GRMZM2G090728, GRMZM2G090747, GRMZM2G090929, GRMZM2G090980, GRMZM2G091160, GRMZM2G091397, GRMZM2G091643, GRMZM2G091743, GRMZM2G091837, GRMZM2G092024, GRMZM2G092741, GRMZM2G093035, GRMZM2G093092, GRMZM2G093436, GRMZM2G093535, GRMZM2G093595, GRMZM2G094328, GRMZM2G094828, GRMZM2G094850, GRMZM2G095219,
GRMZM2G095255, GRMZM2G095280, GRMZM2G096037, GRMZM2G096048, GRMZM2G096303, GRMZM2G096600, GRMZM2G096665, GRMZM2G097085, GRMZM2G097410, GRMZM2G097638, GRMZM2G097827, GRMZM2G097854, GRMZM2G097856, GRMZM2G098346, GRMZM2G099186, GRMZM2G099317, GRMZM2G099740, GRMZM2G099797, GRMZM2G099978, GRMZM2G099987, GRMZM2G100568, GRMZM2G101117, GRMZM2G101282, GRMZM2G101413, GRMZM2G101502,
GRMZM2G101859, GRMZM2G102242, GRMZM2G102475, GRMZM2G102521, GRMZM2G102662, GRMZM2G102795, GRMZM2G103579, GRMZM2G103840, GRMZM2G103897, GRMZM2G104041, GRMZM2G104632, GRMZM2G105682, GRMZM2G105822, GRMZM2G105982, GRMZM2G106026, GRMZM2G106172, GRMZM2G106413, GRMZM2G107414, GRMZM2G107679, GRMZM2G107741, GRMZM2G107798, GRMZM2G108085, GRMZM2G108200, GRMZM2G108207, GRMZM2G108919,
GRMZM2G109152, GRMZM2G109286, GRMZM2G109586, GRMZM2G109805, GRMZM2G109865, GRMZM2G110287, GRMZM2G110553, GRMZM2G110714, GRMZM2G110881, GRMZM2G110993, GRMZM2G111706, GRMZM2G112039, GRMZM2G112352, GRMZM2G112483, GRMZM2G112488, GRMZM2G112538, GRMZM2G112764, GRMZM2G112951, GRMZM2G113057, GRMZM2G113373, GRMZM2G113549, GRMZM2G113554, GRMZM2G113742, GRMZM2G114129, GRMZM2G114634,
GRMZM2G116258, GRMZM2G117346, GRMZM2G117441, GRMZM2G117507, GRMZM2G117615, GRMZM2G117707, GRMZM2G118243, GRMZM2G118345, GRMZM2G118743, GRMZM2G118939, GRMZM2G119133, GRMZM2G119261, GRMZM2G119517, GRMZM2G120062, GRMZM2G120202, GRMZM2G120401, GRMZM2G121096, GRMZM2G121237, GRMZM2G121293, GRMZM2G121494, GRMZM2G121704, GRMZM2G122503, GRMZM2G122520, GRMZM2G122614, GRMZM2G122780,
GRMZM2G122979, GRMZM2G123063, GRMZM2G123652, GRMZM2G123901, GRMZM2G124225, GRMZM2G124339, GRMZM2G124365, GRMZM2G124667, GRMZM2G124708, GRMZM2G125034, GRMZM2G125263, GRMZM2G125448, GRMZM2G125923, GRMZM2G125931, GRMZM2G126413, GRMZM2G126749, GRMZM2G127162, GRMZM2G127379, GRMZM2G127386, GRMZM2G127429, GRMZM2G127609, GRMZM2G127948, GRMZM2G128121, GRMZM2G128564, GRMZM2G128665,
GRMZM2G129428, GRMZM2G130213, GRMZM2G130440, GRMZM2G131836, GRMZM2G131988, GRMZM2G132324, GRMZM2G132340, GRMZM2G132506, GRMZM2G132991, GRMZM2G133213, GRMZM2G133233, GRMZM2G133370, GRMZM2G133464, GRMZM2G133529, GRMZM2G133577, GRMZM2G133738, GRMZM2G134256, GRMZM2G134426, GRMZM2G136734, GRMZM2G137451, GRMZM2G137528, GRMZM2G137755, GRMZM2G138370, GRMZM2G138516, GRMZM2G138527,
GRMZM2G138829, GRMZM2G139024, GRMZM2G139250, GRMZM2G139360, GRMZM2G139406, GRMZM2G139419, GRMZM2G139643, GRMZM2G139822, GRMZM2G139872, GRMZM2G140651, GRMZM2G140774, GRMZM2G140817, GRMZM2G140968, GRMZM2G141355, GRMZM2G141456, GRMZM2G141873, GRMZM2G142048, GRMZM2G142507, GRMZM2G142779, GRMZM2G142859, GRMZM2G142964, GRMZM2G143460, GRMZM2G144021, GRMZM2G144146, GRMZM2G144547,
GRMZM2G145123, GRMZM2G146031, GRMZM2G146108, GRMZM2G146240, GRMZM2G146518, GRMZM2G146665, GRMZM2G146740, GRMZM2G147226, GRMZM2G147418, GRMZM2G147589, GRMZM2G147608, GRMZM2G147712, GRMZM2G147804, GRMZM2G148130, GRMZM2G148194, GRMZM2G148773, GRMZM2G149272, GRMZM2G149511, GRMZM2G149662, GRMZM2G149704, GRMZM2G149894, GRMZM2G150841, GRMZM2G151169, GRMZM2G151227, GRMZM2G152638,
GRMZM2G152962, GRMZM2G153292, GRMZM2G153611, GRMZM2G153803, GRMZM2G154169, GRMZM2G154328, GRMZM2G154789, GRMZM2G154828, GRMZM2G154946, GRMZM2G156206, GRMZM2G156336, GRMZM2G156516, GRMZM2G156581, GRMZM2G156803, GRMZM2G157369, GRMZM2G157598, GRMZM2G157616, GRMZM2G158062, GRMZM2G158083, GRMZM2G158562, GRMZM2G158645, GRMZM2G159029, GRMZM2G159675, GRMZM2G160027, GRMZM2G160032,
GRMZM2G160113, GRMZM2G160201, GRMZM2G160400, GRMZM2G160466, GRMZM2G160578, GRMZM2G160763, GRMZM2G160927, GRMZM2G161335, GRMZM2G161566, GRMZM2G161852, GRMZM2G161868, GRMZM2G162295, GRMZM2G163427, GRMZM2G163751, GRMZM2G164129, GRMZM2G164486, GRMZM2G164489, GRMZM2G164909, GRMZM2G165099, GRMZM2G165129, GRMZM2G165257, GRMZM2G165461, GRMZM2G166987, GRMZM2G167085, GRMZM2G167438,
GRMZM2G167824, GRMZM2G167872, GRMZM2G168077, GRMZM2G168115, GRMZM2G168190, GRMZM2G168281, GRMZM2G168704, GRMZM2G168809, GRMZM2G168888, GRMZM2G169013, GRMZM2G169449, GRMZM2G170035, GRMZM2G170812, GRMZM2G170927, GRMZM2G170958, GRMZM2G171110, GRMZM2G171277, GRMZM2G171561, GRMZM2G171953, GRMZM2G172396, GRMZM2G172956, GRMZM2G173257, GRMZM2G173874, GRMZM2G174210, GRMZM2G174274,
GRMZM2G174479, GRMZM2G174650, GRMZM2G174971, GRMZM2G175284, GRMZM2G175288, GRMZM2G176141, GRMZM2G177715, GRMZM2G177878, GRMZM2G177974, GRMZM2G178333, GRMZM2G178365, GRMZM2G178641, GRMZM2G179021, GRMZM2G179253, GRMZM2G179633, GRMZM2G179800, GRMZM2G179802, GRMZM2G179906, GRMZM2G180044, GRMZM2G180488, GRMZM2G180625, GRMZM2G181073, GRMZM2G181259, GRMZM2G301546, GRMZM2G301585,
GRMZM2G303010, GRMZM2G305196, GRMZM2G305211, GRMZM2G305362, GRMZM2G305850, GRMZM2G305851, GRMZM2G306741, GRMZM2G306851, GRMZM2G308440, GRMZM2G309534, GRMZM2G311024, GRMZM2G311182, GRMZM2G312081, GRMZM2G312198, GRMZM2G312661, GRMZM2G313181, GRMZM2G313380, GRMZM2G313646, GRMZM2G314882, GRMZM2G314946, GRMZM2G315558, GRMZM2G316635, GRMZM2G316889, GRMZM2G317033, GRMZM2G317743,
GRMZM2G318652, GRMZM2G318956, GRMZM2G319875, GRMZM2G320521, GRMZM2G322451, GRMZM2G322874, GRMZM2G324157, GRMZM2G324162, GRMZM2G324956, GRMZM2G325131, GRMZM2G326677, GRMZM2G327311, GRMZM2G328961, GRMZM2G329177, GRMZM2G329559, GRMZM2G329740, GRMZM2G331701, GRMZM2G333579, GRMZM2G334660, GRMZM2G336326, GRMZM2G339645, GRMZM2G342401, GRMZM2G342561, GRMZM2G342583, GRMZM2G343636,
GRMZM2G344183, GRMZM2G345189, GRMZM2G345544, GRMZM2G347047, GRMZM2G347270, GRMZM2G347836, GRMZM2G348205, GRMZM2G350773, GRMZM2G352274, GRMZM2G352858, GRMZM2G355572, GRMZM2G355959, GRMZM2G356198, GRMZM2G356618, GRMZM2G356714, GRMZM2G356718, GRMZM2G360680, GRMZM2G361693, GRMZM2G361822, GRMZM2G361847, GRMZM2G362131, GRMZM2G363583, GRMZM2G364285, GRMZM2G365160, GRMZM2G366434,
GRMZM2G366778, GRMZM2G366981, GRMZM2G368206, GRMZM2G369445, GRMZM2G369546, GRMZM2G369815, GRMZM2G371030, GRMZM2G371695, GRMZM2G372398, GRMZM2G373277, GRMZM2G374827, GRMZM2G375222, GRMZM2G375807, GRMZM2G376930, GRMZM2G377161, GRMZM2G377887, GRMZM2G378515, GRMZM2G378907, GRMZM2G379780, GRMZM2G380732, GRMZM2G381129, GRMZM2G382413, GRMZM2G383402, GRMZM2G384871, GRMZM2G386811,
GRMZM2G386952, GRMZM2G390429, GRMZM2G390436, GRMZM2G390849, GRMZM2G393014, GRMZM2G393072, GRMZM2G394783, GRMZM2G395853, GRMZM2G396212, GRMZM2G397927, GRMZM2G400352, GRMZM2G400604, GRMZM2G401075, GRMZM2G402806, GRMZM2G403149, GRMZM2G403763, GRMZM2G405387, GRMZM2G406712, GRMZM2G407189, GRMZM2G408462, GRMZM2G409224, GRMZM2G410797, GRMZM2G410865, GRMZM2G412899, GRMZM2G414460,
GRMZM2G414540, GRMZM2G415359, GRMZM2G415726, GRMZM2G417222, GRMZM2G419436, GRMZM2G419953, GRMZM2G420733, GRMZM2G422671, GRMZM2G423456, GRMZM2G423472, GRMZM2G423886, GRMZM2G424519, GRMZM2G425249, GRMZM2G426242, GRMZM2G427014, GRMZM2G427301, GRMZM2G427932, GRMZM2G428179, GRMZM2G428413, GRMZM2G429241, GRMZM2G429611, GRMZM2G429695, GRMZM2G429807, GRMZM2G430601, GRMZM2G431708,
GRMZM2G433484, GRMZM2G434299, GRMZM2G436286, GRMZM2G436986, GRMZM2G437113, GRMZM2G437481, GRMZM2G438378, GRMZM2G439049, GRMZM2G439311, GRMZM2G441080, GRMZM2G441670, GRMZM2G444623, GRMZM2G445617, GRMZM2G447071, GRMZM2G448446, GRMZM2G448456, GRMZM2G448466, GRMZM2G448957, GRMZM2G449033, GRMZM2G449179, GRMZM2G451483, GRMZM2G451765, GRMZM2G454550, GRMZM2G456132, GRMZM2G456487,
GRMZM2G456923, GRMZM2G457415, GRMZM2G459052, GRMZM2G460246, GRMZM2G463133, GRMZM2G463983, GRMZM2G464976, GRMZM2G465165, GRMZM2G465680, GRMZM2G465860, GRMZM2G467159, GRMZM2G467497, GRMZM2G467671, GRMZM2G467943, GRMZM2G468473, GRMZM2G471517, GRMZM2G472674, GRMZM2G474777, GRMZM2G475495, GRMZM2G476555, GRMZM2G478714, GRMZM2G480002, GRMZM2G480434, GRMZM2G480551, GRMZM2G481362,
GRMZM2G487359, GRMZM2G499981, GRMZM2G511589, GRMZM2G520903, GRMZM2G521862, GRMZM2G536803, GRMZM2G545336, GRMZM2G548519, GRMZM2G549443, GRMZM2G552278, GRMZM2G559088, GRMZM2G567897, GRMZM2G700004, GRMZM2G700132, GRMZM2G700146, GRMZM2G700192, GRMZM2G700700, GRMZM2G700923, GRMZM2G701150, GRMZM2G701848, GRMZM2G702379, GRMZM2G702522, GRMZM2G702578, GRMZM2G702755, GRMZM2G702855,
GRMZM2G703077, GRMZM2G703092, GRMZM2G703236, GRMZM2G704475, GRMZM5G800429, GRMZM5G803419, GRMZM5G803949, GRMZM5G806622, GRMZM5G807890, GRMZM5G808737, GRMZM5G811190, GRMZM5G812265, GRMZM5G812580, GRMZM5G813244, GRMZM5G813661, GRMZM5G814154, GRMZM5G814782, GRMZM5G815757, GRMZM5G818629, GRMZM5G819320, GRMZM5G820122, GRMZM5G820788, GRMZM5G825515, GRMZM5G825759, GRMZM5G826174,
GRMZM5G826389, GRMZM5G828123, GRMZM5G828179, GRMZM5G828312, GRMZM5G829337, GRMZM5G829778, GRMZM5G829840, GRMZM5G830695, GRMZM5G832229, GRMZM5G832300, GRMZM5G833253, GRMZM5G834303, GRMZM5G834830, GRMZM5G836567, GRMZM5G839763, GRMZM5G839794, GRMZM5G841142, GRMZM5G842695, GRMZM5G842877, GRMZM5G844748, GRMZM5G844912, GRMZM5G845018, GRMZM5G845775, GRMZM5G848608, GRMZM5G854571,
GRMZM5G856022, GRMZM5G856391, GRMZM5G856837, GRMZM5G858165, GRMZM5G861659, GRMZM5G862193, GRMZM5G862331, GRMZM5G862757, GRMZM5G865298, GRMZM5G866082, GRMZM5G867882, GRMZM5G868433, GRMZM5G868913, GRMZM5G869286, GRMZM5G877500, GRMZM5G879417, GRMZM5G882300, GRMZM5G882364, GRMZM5G884407, GRMZM5G885029, GRMZM5G886257, GRMZM5G888934, GRMZM5G890043, GRMZM5G890241, GRMZM5G893216,
GRMZM5G896048, GRMZM5G896983, GRMZM6G202353, GRMZM6G235245, GRMZM6G399977, GRMZM6G577626, GRMZM6G732597, GRMZM6G910222, mbd105, OBF1, TENA2
